Organism: Paraglaciecola mesophila. Proteins placed by automatic annotation (unreviewed entries).

Sub-pathway: betaine aldehyde from choline (cytochrome c reductase route)
Step 1 of 1: choline dehydrogenase (EC 1.1.99.1). Genes: FX988_04265 (A0A857JTC8)
  choline + A = betaine aldehyde + AH2 [RHEA:17433]

Not placed at a step:
Other members. Genes: betI (FX988_04263, A0A857JRA5)

Pathway: betaine biosynthesis via choline pathway (amine and polyamine biosynthesis) in Paraglaciecola mesophila.
